Path2Models BMID000000141765: Galactose metabolism
Organism: Pseudoalteromonas sp. (strain SM9913)
11 reactions and 15 genes.
The model assigns no subsystems; reactions are grouped by the KEGG pathway of their KEGG reaction, so a group may be only a fragment of its pathway. Arrows are two-way because the pipeline did not curate directions.

1. alpha-D-Glucose 1-phosphate 1,6-phosphomutase (MNXR34277_i), EC 5.4.2.10, 5.4.2.2, 5.4.2.5, 5.4.2.6, 5.4.2.8
   alpha-D-glucose 6-phosphate(2-) <=> alpha-D-glucose 1-phosphate(2-)  (intracellular)
   Genes: PSM_A1607 or MetaCyc_GH93_1627_MONOMER

2. UTP:alpha-D-glucose-1-phosphate uridylyltransferase (MNXR37123_i), EC 2.7.7.9
   H(+) + diphosphate(3-) + UDP-D-glucose(2-) <=> H(+) + UTP (3-) + alpha-D-glucose 1-phosphate(2-)  (intracellular)
   Genes: PSM_A0461 or PSM_A1265 or PSM_A2317 or MetaCyc_GH93_471_MONOMER or MetaCyc_GH93_1290_MONOMER or MetaCyc_GH93_2347_MONOMER

3. UTP:D-Tagatose 6-phosphate 1-phosphotransferase (MNXR59464_i), EC 2.7.1.11
   2 H(+) + D-tagatose 1,6-bisphosphate + UDP <=> UTP (3-) + D-tagatofuranose 6-phosphate(2-)  (intracellular)
   Genes: PSM_A1533

4. ATP:D-tagatose-6-phosphate 1-phosphotransferase (MNXR4173_i), EC 2.7.1.11, 2.7.1.144, 2.7.1.145, 2.7.1.56
   H(+) + D-tagatose 1,6-bisphosphate + ADP <=> ATP + D-tagatofuranose 6-phosphate(2-)  (intracellular)
   Genes: PSM_A1533

5. CTP:D-Tagatose 6-phosphate 1-phosphotransferase (MNXR59463_i), EC 2.7.1.11
   2 H(+) + D-tagatose 1,6-bisphosphate + CDP <=> CTP(3-) + D-tagatofuranose 6-phosphate(2-)  (intracellular)
   Genes: PSM_A1533

6. ITP:D-Tagatose 6-phosphate 1-phosphotransferase (MNXR59465_i), EC 2.7.1.11
   2 H(+) + D-tagatose 1,6-bisphosphate + IDP <=> ITP(3-) + D-tagatofuranose 6-phosphate(2-)  (intracellular)
   Genes: PSM_A1533

7. ATP:alpha-D-glucose 6-phosphotransferase (MNXR14890_i), EC 2.7.1.1, 2.7.1.2
   H(+) + alpha-D-glucose 6-phosphate(2-) + ADP <=> ATP + alpha-D-glucose  (intracellular)
   Genes: PSM_A1392

8. alpha-D-Glucose 6-phosphate phosphohydrolase (MNXR14892_i), EC 3.1.3.9
   H2O + alpha-D-glucose 6-phosphate(2-) <=> phosphate + alpha-D-glucose  (intracellular)
   Genes: PSM_A1392

9. sucrose glucohydrolase (MNXR55928_i), EC 3.2.1.10, 3.2.1.20, 3.2.1.26, 3.2.1.48
   sucrose + H2O <=> beta-D-fructofuranose + D-glucopyranose  (intracellular)
   Genes: PSM_A1376 or PSM_A2915

10. UDP-glucose 4-epimerase (MNXR55998_i), EC 5.1.3.2
   UDP-D-glucose(2-) <=> UDP-alpha-D-galactose  (intracellular)
   Genes: PSM_A0360 or MetaCyc_GH93_367_MONOMER

11. N-acetyl-D-galactosamine 6-phosphate amidohydrolase (MNXR59797_i), EC 3.5.1.25
   H2O + N-acetyl-D-galactosamine 6-phosphate <=> acetate + D-galactosamine 6-phosphate  (intracellular)
   Genes: MetaCyc_GH93_3313_MONOMER

Genes: PSM_A1607, MetaCyc_GH93_1627_MONOMER, PSM_A1392, PSM_A0461, PSM_A1265, PSM_A2317, MetaCyc_GH93_471_MONOMER, MetaCyc_GH93_1290_MONOMER, MetaCyc_GH93_2347_MONOMER, PSM_A1533, PSM_A1376, PSM_A2915, PSM_A0360, MetaCyc_GH93_367_MONOMER, MetaCyc_GH93_3313_MONOMER